A KEGG organism pathway
Organism: Equus caballus (horse) (Eukaryotes > Animals > Mammals > Perissodactyla)
Genes are placed on KEGG's reference pathway by orthology. The organism may not use every step.

Interactions and regulation (reference wiring, genes placed by orthology):
- Key: -> activation, -| inhibition, => induced expression, =| repressed expression, --- binding, -+- dissociation, ..> indirect effect, -/- lost interaction, ... state change.
- CSNK1E phosphorylates PER2
- PER2 -> the complex of CSNK1E + PER2
- the complex of CSNK1E + PER2 ... the complex of CSNK1E + PER2
- the complex of CSNK1E + PER2 ... the complex of CSNK1E + PER2
- the complex of CSNK1E + PER2 -| the complex of BMAL1 + CLOCK
- the complex of BMAL1 + CLOCK => PER2; HLF
- HLF => CLOCK; BMAL1
- the complex of LSM12 + ATXN2/ATXN2L -> PER2 (indirect effect)

Genes:
- CLOCK (100034166): circadian locomoter output cycles protein kaput [K02223; EC 2.3.1.48]
- BMAL1 (100034115): aryl hydrocarbon receptor nuclear translocator-like protein 1 [K02296]
- PER2 (100034167): period circadian protein homolog 2 [K02633]
- GSK3B (100061033): glycogen synthase kinase-3 beta isoform X6 [K03083; EC 2.7.11.26]
- CSNK1E (100055155): casein kinase I isoform X1 [K08960; EC 2.7.11.1]
- HLF (100070549): hepatic leukemia factor isoform X1 [K09057]
- ATXN2 (100057794): ataxin-2 isoform X1 [K23625]
- ATXN2L (100066373): ataxin-2-like protein isoform X1 [K23625]
- LSM12 (100051326): protein LSM12 [K23643]

This pathway is Circadian rhythm - fly - Equus caballus (horse).
KEGG pathway ecb04711
Class: Organismal Systems > Environmental adaptation

Circadian rhythm is an internal biological clock, which enables to sustain an approximately 24-hour rhythm in the absence of environmental cues. In the fruit fly Drosophila melanogaster, seven genes that contribute to the central clock function are known: period (per), timeless (tim), Clock (Clk), cycle (cyc), vrille (vri), double-time (dbt), and shaggy (sgg). The core of the circadian clock consists of molecular feedback loops where per and tim gene products (PER and TIM proteins) eventually turn off their own transcription. The CLK/CYC heterodimer activates transcription of per and tim genes, while the PER and TIM repressor proteins accumulate in the cytoplasm. After nuclear entry of PER and TIM, transcription is inhibited by direct binding of the PER/TIM heterodimer to the CLK/CYC heterodimer. This shutoff lasts until the PER and TIM proteins are degraded allowing a new round of transcription to occur.
